Organism: Candidatus Blochmannia pennsylvanicus BPEN, genome GCF_000011745.1 (Gammaproteobacteria); 1 of 5 orthologous groups of one pathway present.

- Lpd, Dihydrolipoyl dehydrogenase (COG1249; EC 1.8.1.4): BPEN_RS00765 (WP_011282703.1, 474 aa)
  N(6)-[(R)-dihydrolipoyl]-L-lysyl-[protein] + NAD(+) = N(6)-[(R)-lipoyl]-L-lysyl-[protein] + NADH + H(+)
Not found in this genome: GcvP1 (COG0403), GcvP2 (COG1003), GcvT (COG0404), GcvH (COG0509)

Pathway or system: Glycine cleavage.
